DNA replication - Fermentimonas caenicola
KEGG pathway pbt03030
Organism: Fermentimonas caenicola (Prokaryotes > Bacteria > Bacteroidota > Fermentimonas)
Projected from a reference pathway through KEGG orthologs, so not all of it need apply to this organism.
Only part of this genome's gene assignments is listed here.
Class: Genetic Information Processing > Replication and repair

## Genes
  ligA (ING2E5B_1889): DNA ligase (NAD+) [K01972; EC 6.5.1.2]
  dnaB (ING2E5B_0120): replicative DNA helicase [K02314; EC 5.6.2.3]
  polA (ING2E5B_2245): DNA polymerase I [K02335; EC 2.7.7.7]
  ING2E5B_2061: hypothetical protein [K02337; EC 2.7.7.7]
  ING2E5B_0395: hypothetical protein [K02341; EC 2.7.7.7]
  dnaQ (ING2E5B_0095): polymerase III epsilon subunit [K02342; EC 2.7.7.7]
  ING2E5B_1183: hypothetical protein [K02342; EC 2.7.7.7]
  ssb (ING2E5B_0051): single-strand DNA-binding protein [K03111]
  rnhB (ING2E5B_0004): ribonuclease HII [K03470; EC 3.1.26.4]
